One subsystem of Path2Models BMID000000140327, a genome-scale metabolic model of Acyrthosiphon pisum: 21 reactions and 32 genes.
The model assigns no subsystems; reactions are grouped by the KEGG pathway of their KEGG reaction, so a group may be only a fragment of its pathway. Arrows are two-way because the pipeline did not curate directions.

reaction | equation | compartment | EC | gene rule | PMID
D-glucose-6-phosphate:NADP+ 1-oxidoreductase | H(+) + 6-O-phosphono-D-glucono-1,5-lactone + NADPH <-> NADP(+) + beta-D-glucose 6-phosphate(2-) | intracellular | 1.1.1.49 | Zw | -
6-phospho-D-gluconate:NADP+ 2-oxidoreductase (decarboxylating) | CO(2) + D-ribulose 5-phosphate(2-) + NADPH <-> 6-phosphonatooxy-D-gluconate + NADP(+) | intracellular | 1.1.1.-, 1.1.1.44 | Pgd | -
Isocitrate:NADP+ oxidoreductase (decarboxylating) | CO(2) + 2-oxoglutarate + NADPH <-> NADP(+) + isocitrate(3-) | intracellular | 1.1.1.42 | Idh or LOC100167396 or Idh3a or LOC100162792 or LOC100163197 | -
trypanathione:NADP+ oxidoreductase | H(+) + trypanothione disulfide(1+) + NADPH <-> trypanothione(1+) + NADP(+) | intracellular | 1.8.1.12 | LOC100165561 or LOC100573189 | -
2'-deoxyribonucleoside-diphosphate:trypanothione-disulfide 2'-oxidoreductase | H2O + 2'-deoxyribonucleoside diphosphate + trypanothione disulfide(1+) <-> trypanothione(1+) + ribonucleoside diphosphate | intracellular | 1.17.4.1 | LOC100165561 or LOC100573189 | -
trypanothione:hydroperoxide oxidoreductase | H2O + trypanothione disulfide(1+) + a primary alcohol <-> trypanothione(1+) + alkyl hydroperoxide | intracellular | 1.11.1.15 | LOC100165561 or LOC100573189 | -
2'-deoxyribonucleoside-diphosphate:tryparedoxin-disulfide 2'-oxidoreductase | H2O + 2'-deoxyribonucleoside diphosphate + Tryparedoxin disulfide <-> ribonucleoside diphosphate + Tryparedoxin | intracellular | 1.17.4.1 | LOC100165561 or LOC100573189 | -
L-ornithine carboxy-lyase (putrescine-forming) | H(+) + L-ornithinium(1+) <-> putrescine + CO(2) | intracellular | 4.1.1.17 | LOC100161119 or LOC100167299 | -
S-adenosylmethioninamine:putrescine 3-aminopropyltransferase | H(+) + spermidine(3+) + 5'-S-methyl-5'-thioadenosine <-> putrescine + S-adenosylmethioninaminium | intracellular | 2.5.1.16 | LOC100164999 or LOC100166082 | -
S-adenosylmethioninamine:spermidine 3-aminopropyltransferase | H(+) + 5'-S-methyl-5'-thioadenosine + spermine(4+) <-> spermidine(3+) + S-adenosylmethioninaminium | intracellular | 2.5.1.16, 2.5.1.22 | LOC100164999 or LOC100166082 | -
S-adenosylmethioninamine:cadaverine 3-aminopropyltransferase | H(+) + 5'-S-methyl-5'-thioadenosine + aminopropylcadaverine <-> S-adenosylmethioninaminium + cadaverine | intracellular | 2.5.1.16 | LOC100164999 or LOC100166082 | -
(5-Glutamyl)-peptide:amino-acid 5-glutamyltransferase | H2O + R-S-Glutathione <-> H(+) + R-S-Cysteinylglycine + L-glutamate | intracellular | 2.3.2.2 | LOC100159801 or 100163904 or LOC100164852 or LOC100165936 or LOC100166617 or LOC100168687 | -
R04951 | H2O + R-S-Cysteinylglycine <-> S-alkyl-L-cysteine + glycine | intracellular | 3.4.11.1, 3.4.11.2, 3.4.11.23, 3.4.13.- | 100163309 or LOC100569721 or LOC100163767 | -
gamma-L-glutamyl-L-cysteine:glycine ligase (ADP-forming) | H(+) + glutathione + ADP + phosphate <-> glycine + ATP + L-gamma-glutamyl-L-cysteinate(1-) | intracellular | 6.3.2.3 | LOC100168938 | -
L-glutamate:L-cysteine gamma-ligase (ADP-forming) | H(+) + L-gamma-glutamyl-L-cysteinate(1-) + ADP + phosphate <-> ATP + L-cysteine zwitterion + L-glutamate | intracellular | 6.3.2.2 | Gclc or Gclm | -
L-cysteinylglycine dipeptidase | H2O + L-cysteinylglycine <-> glycine + L-cysteine zwitterion | intracellular | 3.4.11.1, 3.4.11.2, 3.4.11.23, 3.4.13.-, 3.4.13.18, 3.4.13.3 | 100163309 or LOC100569721 or LOC100163767 | -
glutathione gamma-glutamylaminopeptidase | H2O + glutathione <-> L-cysteinylglycine + L-glutamate | intracellular | 2.3.2.2, 3.4.11.4, 3.4.19.13 | LOC100159801 or 100163904 or LOC100164852 or LOC100165936 or LOC100166617 or LOC100168687 | -
glutathione:L-amino-acid 5-glutamyltransferase | H(+) + an L-amino acid + glutathione <-> 5-L-glutamyl amino acid + L-cysteinylglycine | intracellular | 2.3.2.2 | LOC100159801 or 100163904 or LOC100164852 or LOC100165936 or LOC100166617 or LOC100168687 | -
5-oxo-L-proline amidohydrolase (ATP-hydrolysing) | 2 H2O + ATP + 5-oxo-L-prolinate <-> H(+) + ADP + L-glutamate + phosphate | intracellular | 3.5.2.9 | LOC100163103 | -
RX:glutathione R-transferase | hexyl group + R-S-Glutathione <-> glutathione + RX | intracellular | 2.5.1.18 | LOC100163775 or 100166353 or LOC100167548 or LOC100167906 or LOC100168419 | -
glutathione:hydrogen-peroxide oxidoreductase | hydrogen peroxide + 2 glutathione <-> glutathione disulfide(2-) + 2 H2O | intracellular | 1.11.1.9 | LOC100161198 | -

Subsystem: Glutathione metabolism